A KEGG organism pathway
Organism: Alcaligenes sp. NLF5-7 (Prokaryotes > Bacteria > Betaproteobacteria > Alcaligenes)
Projected from a reference pathway through KEGG orthologs, so not all of it need apply to this organism.
Only part of this genome's gene assignments is listed here.

[Reactions]
Glycerol => sn-Glycerol 3-phosphate. ATP + Glycerol <=> ADP + sn-Glycerol 3-phosphate (R00847, EC 2.7.1.30). Catalysed by glycerol kinase: glpK (MID00_01060).
Acyl phosphate + sn-Glycerol 3-phosphate => 1-Acyl-sn-glycerol 3-phosphate. Acyl phosphate + sn-Glycerol 3-phosphate <=> 1-Acyl-sn-glycerol 3-phosphate + Orthophosphate (R12241, EC 2.3.1.275). Catalysed by acyl phosphate:glycerol-3-phosphate acyltransferase: plsY (MID00_16870).
1,2-Diacyl-sn-glycerol => Phosphatidate. ATP + 1,2-Diacyl-sn-glycerol <=> ADP + Phosphatidate (R02240, EC 2.7.1.107). Catalysed by diacylglycerol kinase (ATP): MID00_12035.
D-Glyceraldehyde <=> D-Glycerate. D-Glyceraldehyde + NAD+ + H2O <=> D-Glycerate + NADH + H+ (R01752, EC 1.2.1.3). Catalysed by aldehyde dehydrogenase (NAD+): MID00_03730.
Acyl-[acyl-carrier protein] => Acyl phosphate. Acyl-[acyl-carrier protein] + Orthophosphate <=> Acyl phosphate + Acyl-carrier protein (R12240, EC 2.3.1.274). Catalysed by phosphate acyltransferase: plsX (MID00_14280).

This pathway is Glycerolipid metabolism - Alcaligenes sp. NLF5-7.
KEGG pathway alcn00561
Class: Metabolism > Lipid metabolism
